Bacteriochlorophyll biosynthesis in Roseateles depolymerans

Class: Porphyrin-containing compound metabolism. Proteins placed by automatic annotation (unreviewed entries).

Member: magnesium chelatase (EC 6.6.1.1). Genes: RD2015_1024 (A0A0U3L2G5)
  protoporphyrin IX + Mg(2+) + ATP + H2O = Mg-protoporphyrin IX + ADP + phosphate + 3 H(+) [RHEA:13961]
Other members. Genes: RD2015_1039 (A0A0U3MA65), RD2015_1038 (A0A0U3MDH8)
